# Phytohormone action > signalling peptides > NCRP (non-cysteine-rich-peptide) category > phytosulfokine activity > pythosulfokine peptide receptor (PSKR)

Organism: Saccharum spontaneum
Source: MapMan bin assignment (PLAZA 5.0)

Genes assigned to this bin (8):
Sspon.02G0026070-1A, Sspon.02G0026070-2B, Sspon.02G0026070-3D, Sspon.04G0029850-1B, Sspon.04G0029850-3D, Sspon.04G0029860-1B, Sspon.04G0029860-2C, Sspon.05G0001220-2D

Identifier: 11.10.1.2.2
Parent bin: Phytohormone action > signalling peptides > NCRP (non-cysteine-rich-peptide) category > phytosulfokine activity
